Histidine metabolism in Enterococcus canis NBRC 100695
Subsystem of EMBL GEMs Enterococcus canis NBRC 100695, a genome-scale metabolic model of Enterococcus canis NBRC 100695. It holds 11 reactions and 11 genes.
The model file names no subsystems; reactions are grouped by the subsystem or pathway that their identifiers have in BiGG, VMH, KEGG or MetaCyc, so a group may be only a fragment of its pathway.

1. Allantoate amidinohydrolase  reversible (ALLTAHr), EC 3.5.3.4
   Allantoate + H2O <-> (-)-Ureidoglycolate + Urea  (cytosol)

2. Phosphoribosylpyrophosphate synthetase (PRPPS), EC 2.7.6.1
   ATP + Alpha-D-Ribose 5-phosphate <-> AMP + H+ + 5-Phospho-alpha-D-ribose 1-diphosphate  (cytosol)
   Genes: WP_067393455.1 or WP_067394776.1

3. ATP phosphoribosyltransferase (ATPPRT), EC 2.4.2.17
   ATP + 5-Phospho-alpha-D-ribose 1-diphosphate -> Diphosphate + 1-(5-Phosphoribosyl)-ATP  (cytosol)
   Genes: WP_067395498.1

4. Phosphoribosyl-ATP pyrophosphatase (PRATPP), EC 3.6.1.31
   H2O + 1-(5-Phosphoribosyl)-ATP -> H+ + Diphosphate + 1-(5-Phosphoribosyl)-AMP  (cytosol)
   Genes: WP_067395277.1 or WP_067395280.1

5. Phosphoribosyl-AMP cyclohydrolase (PRAMPC), EC 3.5.4.19
   H2O + 1-(5-Phosphoribosyl)-AMP -> 1-(5-Phosphoribosyl)-5-[(5-phosphoribosylamino)methylideneamino]imidazole-4-carboxamide  (cytosol)
   Genes: WP_067395280.1

6. 1-(5-phosphoribosyl)-5-[(5-phosphoribosylamino)methylideneamino)imidazole-4-carboxamide isomerase (PRMICI), EC 5.3.1.16
   1-(5-Phosphoribosyl)-5-[(5-phosphoribosylamino)methylideneamino]imidazole-4-carboxamide <-> 5-[(5-phospho-1-deoxyribulos-1-ylamino)methylideneamino]-1-(5-phosphoribosyl)imidazole-4-carboxamide  (cytosol)
   Genes: WP_067395286.1

7. Imidazole-glycerol-3-phosphate synthase (IG3PS), EC 4.1.3.-
   L-Glutamine + 5-[(5-phospho-1-deoxyribulos-1-ylamino)methylideneamino]-1-(5-phosphoribosyl)imidazole-4-carboxamide -> 5-Amino-1-(5-Phospho-D-ribosyl)imidazole-4-carboxamide + D-erythro-1-(Imidazol-4-yl)glycerol 3-phosphate + L-Glutamate + H+  (cytosol)
   Genes: WP_067395283.1

8. Imidazoleglycerol-phosphate dehydratase (IGPDH), EC 4.2.1.19
   D-erythro-1-(Imidazol-4-yl)glycerol 3-phosphate -> H2O + 3-(Imidazol-4-yl)-2-oxopropyl phosphate  (cytosol)
   Genes: WP_067395292.1

9. Histidinol-phosphate transaminase (HSTPT), EC 2.6.1.9
   L-Glutamate + 3-(Imidazol-4-yl)-2-oxopropyl phosphate -> 2-Oxoglutarate + L-Histidinol phosphate  (cytosol)
   Genes: WP_067390348.1

10. Histidinol-phosphatase (HISTP), EC 3.1.3.15
   H2O + L-Histidinol phosphate -> L-Histidinol + Phosphate  (cytosol)
   Genes: WP_067393513.1

11. Histidinol dehydrogenase (HISTD), EC 1.1.1.23
   H2O + L-Histidinol + 2 Nicotinamide adenine dinucleotide -> 3 H+ + L-Histidine + 2 Nicotinamide adenine dinucleotide - reduced  (cytosol)
   Genes: WP_067395296.1